# Porphyrin metabolism - Thermoclostridium stercorarium subsp. stercorarium DSM 8532
KEGG pathway css00860
Organism: Thermoclostridium stercorarium subsp. stercorarium DSM 8532 (Prokaryotes > Bacteria > Clostridia > Thermoclostridium)
Genes are placed on KEGG's reference pathway by orthology. The organism may not use every step.
Class: Metabolism > Metabolism of cofactors and vitamins

Porphyrins are a group of chemical compounds with the backbone ring structure consisting of four linked pyrrole units. Metal complexes of porphyrins, as well as those of corrinoids with the one-carbon shorter ring structure, play important biological roles. They include iron-containing heme, magnesium-containing chlorophyll, nickel-containing coenzyme F430 and cobalt-containing cobamide (such as vitamin B12 coenzyme) as shown in this map.

Reactions:
- L-Glutamate => L-Glutamyl-tRNA(Glu). tRNA(Glu) + L-Glutamate + ATP <=> L-Glutamyl-tRNA(Glu) + Diphosphate + AMP (R05578, EC 6.1.1.17). Catalysed by glutamyl-tRNA synthetase: gltX (Cst_c21680).
- Cob(II)yrinate a,c diamide => Adenosyl cobyrinate a,c diamide. 2 ATP + 2 Cob(II)yrinate a,c diamide + [Reduced NADPH---hemoprotein reductase] <=> 2 Triphosphate + 2 Adenosyl cobyrinate a,c diamide + [Oxidized NADPH---hemoprotein reductase] (R12184, EC 2.5.1.17). Catalysed by cob(I)alamin adenosyltransferase: btuR (Cst_c14830).
- Cob(I)yrinate a,c diamide => Adenosyl cobyrinate a,c diamide. Cob(I)yrinate a,c diamide + ATP <=> Adenosyl cobyrinate a,c diamide + Triphosphate (R05220, EC 2.5.1.17). Catalysed by cob(I)alamin adenosyltransferase: btuR.
- Bilirubin beta-diglucuronide => D-Urobilinogen. Bilirubin beta-diglucuronide + 2 H2O + 3 Reduced acceptor <=> D-Urobilinogen + 2 D-Glucuronate + 3 Acceptor (R04979, EC 3.2.1.31). Catalysed by beta-glucuronidase: uidA (Cst_c13910).
- Cob(I)alamin => Cobamide coenzyme. ATP + Cob(I)alamin <=> Triphosphate + Cobamide coenzyme (R01492, EC 2.5.1.17). Catalysed by cob(I)alamin adenosyltransferase: btuR.
- Cobinamide => Adenosyl cobinamide. ATP + Cobinamide <=> Triphosphate + Adenosyl cobinamide (R07268, EC 2.5.1.17). Catalysed by cob(I)alamin adenosyltransferase: btuR.

Compounds on the reference map, across all species:
L-Glutamate; Heme; Glycine; L-Threonine; Cobamide coenzyme; 5-Aminolevulinate; Bilirubin; Biliverdin; Cytochrome c; Cob(II)alamin; Siroheme; Cob(I)alamin; Porphobilinogen; Aquacob(III)alamin; Hydroxymethylbilane; Uroporphyrinogen III; Protoporphyrinogen IX; Hemoglobin; Chlorophyllide; Protoporphyrin; Precorrin 2; Uroporphyrin III; 4,5-Dioxopentanoate; Cyanocobalamin; Protochlorophyllide; L-Glutamyl-tRNA(Glu); Transferrin[Fe(II)]2; Dimethylbenzimidazole; Transferrin[Fe(III)]2; (R)-1-Aminopropan-2-ol; Coproporphyrinogen III; Aminoimidazole ribotide; Magnesium protoporphyrin; (S)-4-Amino-5-oxopentanoate; D-1-Aminopropan-2-ol O-phosphate; Magnesium protoporphyrin monomethyl ester; N1-(5-Phospho-alpha-D-ribosyl)-5,6-dimethylbenzimidazole; Chlorophyll a; Chlorophyll b; Uroporphyrinogen I; Uroporphyrin I; Coproporphyrinogen I; Coproporphyrin I; Coproporphyrin III; Precorrin 3A; Cobyrinate; Cobinamide; alpha-Ribazole; Coenzyme F430; Sirohydrochlorin; Apoferritin; Apotransferrin; Oxyhemoglobin; Myoglobin; Cytochrome a; Catalase; Peroxidase; (3Z)-Phycocyanobilin; Bilirubin beta-diglucuronide; L-Urobilinogen; I-Urobilinogen; D-Urobilinogen; L-Urobilin; Urobilin; D-Urobilin; Pheophytin a; Bacteriopheophytin; (3Z)-Phycoerythrobilin; (3Z)-Phytochromobilin; Precorrin 6Y; Precorrin 6X; Hydrogenobyrinate; Precorrin 3B; Precorrin 4; Precorrin 8X; Precorrin 5; Hydrogenobyrinate a,c diamide; Cob(II)yrinate a,c diamide; Cob(I)yrinate a,c diamide; Adenosyl cobyrinate a,c diamide; Adenosyl cobyrinate hexaamide; Adenosyl cobinamide; Adenosyl cobinamide phosphate; Adenosine-GDP-cobinamide; Bacteriochlorophyll a; Bacteriochlorophyll b; Cobalt-sirohydrochlorin; Cobalt-precorrin 4; Cobalt-precorrin 6; Cobalt-dihydro-precorrin 6; Cobalt-precorrin 8; 15,16-Dihydrobiliverdin; 13(1)-Hydroxy-magnesium-protoporphyrin IX 13-monomethyl ester; 13(1)-Oxo-magnesium-protoporphyrin IX 13-monomethyl ester; Divinylprotochlorophyllide; Divinyl chlorophyllide a; Divinylchlorophyll a; Zn-Bacteriochlorophyll a; L-Threonine O-3-phosphate; Fe2+; Fe3+; Heme A; Heme O; Cobalt-precorrin 5A; Cobalt-precorrin 5B; Cobalt-precorrin 7; 7(1)-Hydroxychlorophyllide a; Chlorophyllide b; Cobalt-factor III; Pheophorbide a; Red chlorophyll catabolite; Pyropheophorbide a; Primary fluorescent chlorophyll catabolite; 7(1)-Hydroxychlorophyll a; 3-Vinylbacteriochlorophyllide a; 3-Hydroxyethylbacteriochlorophyllide a; 3-Hydroxyethylchlorophyllide a; Bacteriochlorophyllide a; Bacteriochlorophyllide b; 8-Ethyl-12-methyl-3-vinylbacteriochlorophyllide d; Bacteriochlorophyllide d; Bacteriochlorophyllide c; Bacteriochlorophyll d; Bacteriochlorophyll c; Ferritin; 5-Oxo-delta-bilirubin; Geranylgeranyl bacteriochlorophyllide a; Fe-coproporphyrin III; 8,12-Diethyl-3-vinylbacteriochlorophyllide d; 12-Ethyl-8-propyl-3-vinylbacteriochlorophyllide d; 12-Ethyl-8-isobutyl-3-vinylbacteriochlorophyllide d; 8-Ethyl-12-methylbacteriochlorophyllide d; 8,12-Diethylbacteriochlorophyllide d; 12-Ethyl-8-propylbacteriochlorophyllide d; 12-Ethyl-8-isobutylbacteriochlorophyllide d; Geranylgeranyl bacteriochlorophyllide b; Nickel-sirohydrochlorin; Nickel-sirohydrochlorin a,c-diamide; 15,17(3)-Seco-F430-17(3)-acid; Bacteriochlorophyllide e; Biliverdin-IX-delta; Biliverdin-IX-beta; 5-Hydroxybenzimidazole; 12,18-Didecarboxysiroheme; Dihydro-heme d1; Heme d1; 5-Methoxybenzimidazole; 5-Methoxy-6-methylbenzimidazole

Related pathways:
- Purine metabolism; Alanine, aspartate and glutamate metabolism; Glycine, serine and threonine metabolism; Riboflavin metabolism
